# Terpenoid backbone biosynthesis - Couchioplanes caeruleus
KEGG pathway ccaz00900
Organism: Couchioplanes caeruleus (Prokaryotes > Bacteria > Actinomycetota > Couchioplanes)
Derived from the reference map by orthology, which does not show that the pathway is active here.
Class: Metabolism > Metabolism of terpenoids and polyketides

Terpenoids, also known as isoprenoids, are a large class of natural products consisting of isoprene (C5) units. There are two biosynthetic pathways, the mevalonate pathway and the non-mevalonate pathway or the MEP/DOXP pathway, for the terpenoid building blocks: isopentenyl diphosphate (IPP) and dimethylallyl diphosphate (DMAPP). The action of prenyltransferases then generates higher-order building blocks: geranyl diphosphate (GPP), farsenyl diphosphate (FPP), and geranylgeranyl diphosphate (GGPP), which are the precursors of monoterpenoids (C10), sesquiterpenoids (C15), and diterpenoids (C20), respectively. Condensation of these building blocks gives rise to the precursors of sterols (C30) and carotenoids (C40). The MEP/DOXP pathway is absent in higher animals and fungi, but in green plants the MEP/DOXP and mevalonate pathways co-exist in separate cellular compartments. The MEP/DOXP pathway, operating in the plastids, is responsible for the formation of essential oil monoterpenes and linalyl acetate, some sesquiterpenes, diterpenes, and carotenoids and phytol. The mevalonate pathway, operating in the cytosol, gives rise to triterpenes, sterols, and most sesquiterpenes.

[C5 isoprenoid biosynthesis, non-mevalonate pathway (module M00096, complete in this genome)]
1) D-Glyceraldehyde 3-phosphate + Pyruvate <=> 1-Deoxy-D-xylulose 5-phosphate. Pyruvate + D-Glyceraldehyde 3-phosphate <=> 1-Deoxy-D-xylulose 5-phosphate + CO2 (R05636, EC 2.2.1.7). Catalysed by 1-deoxy-D-xylulose-5-phosphate synthase: dxs (COUCH_09055).
2) 1-Deoxy-D-xylulose 5-phosphate => 2-C-Methyl-D-erythritol 4-phosphate. 2-C-Methyl-D-erythritol 4-phosphate + NADP+ <=> 1-Deoxy-D-xylulose 5-phosphate + NADPH + H+ (R05688, EC 1.1.1.267). Catalysed by 1-deoxy-D-xylulose-5-phosphate reductoisomerase: dxr (COUCH_08325).
3) 2-C-Methyl-D-erythritol 4-phosphate => 4-(Cytidine 5'-diphospho)-2-C-methyl-D-erythritol. 2-C-Methyl-D-erythritol 4-phosphate + CTP <=> 4-(Cytidine 5'-diphospho)-2-C-methyl-D-erythritol + Diphosphate (R05633, EC 2.7.7.60). Catalysed by 2-C-methyl-D-erythritol 4-phosphate cytidylyltransferase: ispD (COUCH_02820).
4) 4-(Cytidine 5'-diphospho)-2-C-methyl-D-erythritol => 2-Phospho-4-(cytidine 5'-diphospho)-2-C-methyl-D-erythritol. 4-(Cytidine 5'-diphospho)-2-C-methyl-D-erythritol + ATP <=> 2-Phospho-4-(cytidine 5'-diphospho)-2-C-methyl-D-erythritol + ADP (R05634, EC 2.7.1.148). Catalysed by 4-diphosphocytidyl-2-C-methyl-D-erythritol kinase: COUCH_04185.
5) 2-Phospho-4-(cytidine 5'-diphospho)-2-C-methyl-D-erythritol => 2-C-Methyl-D-erythritol 2,4-cyclodiphosphate. 2-Phospho-4-(cytidine 5'-diphospho)-2-C-methyl-D-erythritol <=> 2-C-Methyl-D-erythritol 2,4-cyclodiphosphate + CMP (R05637, EC 4.6.1.12). Catalysed by 2-C-methyl-D-erythritol 2,4-cyclodiphosphate synthase: ispF (COUCH_02825).
6) 2-C-Methyl-D-erythritol 2,4-cyclodiphosphate => 1-Hydroxy-2-methyl-2-butenyl 4-diphosphate. 2-C-Methyl-D-erythritol 2,4-cyclodiphosphate + 2 Reduced ferredoxin <=> 1-Hydroxy-2-methyl-2-butenyl 4-diphosphate + H2O + 2 Oxidized ferredoxin (R08689, EC 1.17.7.1). Catalysed by (E)-4-hydroxy-3-methylbut-2-enyl-diphosphate synthase: ispG (COUCH_08335). Alternatively: 1-Hydroxy-2-methyl-2-butenyl 4-diphosphate + H2O + Oxidized flavodoxin <=> 2-C-Methyl-D-erythritol 2,4-cyclodiphosphate + Reduced flavodoxin (R10859, EC 1.17.7.3). Catalysed by (E)-4-hydroxy-3-methylbut-2-enyl-diphosphate synthase: ispG.
7) 1-Hydroxy-2-methyl-2-butenyl 4-diphosphate => Isopentenyl diphosphate. 1-Hydroxy-2-methyl-2-butenyl 4-diphosphate + 2 Reduced ferredoxin + 2 H+ <=> Isopentenyl diphosphate + 2 Oxidized ferredoxin + H2O (R05884, EC 1.17.7.4). Catalysed by 4-hydroxy-3-methylbut-2-en-1-yl diphosphate reductase: COUCH_04770.
8) Isopentenyl diphosphate <=> Dimethylallyl diphosphate (R01123, EC 5.3.3.2). Catalysed by isopentenyl-diphosphate Delta-isomerase: idi (COUCH_00065).

[C10-C20 isoprenoid biosynthesis, bacteria (module M00364, complete in this genome)]
1) Dimethylallyl diphosphate + Isopentenyl diphosphate => Geranyl diphosphate. Dimethylallyl diphosphate + Isopentenyl diphosphate <=> Diphosphate + Geranyl diphosphate (R01658, EC 2.5.1.1). Catalysed by geranylgeranyl diphosphate synthase, type I: COUCH_00055, COUCH_21680, COUCH_27650, COUCH_29965.
2) Geranyl diphosphate + Isopentenyl diphosphate => trans,trans-Farnesyl diphosphate. Geranyl diphosphate + Isopentenyl diphosphate <=> Diphosphate + trans,trans-Farnesyl diphosphate (R02003, EC 2.5.1.10). Catalysed by geranylgeranyl diphosphate synthase, type I: COUCH_00055, COUCH_21680, COUCH_27650, COUCH_29965.
3) trans,trans-Farnesyl diphosphate + Isopentenyl diphosphate => Geranylgeranyl diphosphate. trans,trans-Farnesyl diphosphate + Isopentenyl diphosphate <=> Diphosphate + Geranylgeranyl diphosphate (R02061, EC 2.5.1.29). Catalysed by geranylgeranyl diphosphate synthase, type I: COUCH_00055, COUCH_21680, COUCH_27650, COUCH_29965.

[Further reactions]
Acetyl-CoA <=> Acetoacetyl-CoA. 2 Acetyl-CoA <=> CoA + Acetoacetyl-CoA (R00238, EC 2.3.1.9). Catalysed by acetyl-CoA C-acetyltransferase: COUCH_07310, COUCH_34300.
trans-Anhydromevalonate 5-phosphate => Isopentenyl phosphate. trans-Anhydromevalonate 5-phosphate <=> Isopentenyl phosphate + CO2 (R12895, EC 4.1.1.126). Catalysed by flavin prenyltransferase: COUCH_38285.
Geranyl diphosphate + Isopentenyl diphosphate => 2-cis,6-trans-Farnesyl diphosphate. Geranyl diphosphate + Isopentenyl diphosphate <=> 2-cis,6-trans-Farnesyl diphosphate + Diphosphate (R08528, EC 2.5.1.68). Catalysed by short-chain Z-isoprenyl diphosphate synthase: COUCH_04700.
2-cis,6-trans-Farnesyl diphosphate => trans,polycis-Polyprenyl diphosphate. 2-cis,6-trans-Farnesyl diphosphate + n Isopentenyl diphosphate <=> n Diphosphate + trans,polycis-Polyprenyl diphosphate (R09731, EC 2.5.1.88). Catalysed by trans,polycis-polyprenyl diphosphate synthase: COUCH_31645.
1-Hydroxy-2-methyl-2-butenyl 4-diphosphate => Dimethylallyl diphosphate. Dimethylallyl diphosphate + 2 Oxidized ferredoxin + H2O <=> 1-Hydroxy-2-methyl-2-butenyl 4-diphosphate + 2 Reduced ferredoxin + 2 H+ (R08210, EC 1.17.7.4). Catalysed by 4-hydroxy-3-methylbut-2-en-1-yl diphosphate reductase: COUCH_04770.
trans,trans-Farnesyl diphosphate => all-trans-Octaprenyl diphosphate. trans,trans-Farnesyl diphosphate + 5 Isopentenyl diphosphate <=> all-trans-Octaprenyl diphosphate + 5 Diphosphate (R09248, EC 2.5.1.90). Catalysed by octaprenyl-diphosphate synthase: COUCH_20260.

[Compounds on the reference map, across all species]
Pyruvate; Acetyl-CoA; D-Glyceraldehyde 3-phosphate; Isopentenyl diphosphate; Dimethylallyl diphosphate; Acetoacetyl-CoA; Geranyl diphosphate; Geranylgeranyl diphosphate; (S)-3-Hydroxy-3-methylglutaryl-CoA; (R)-Mevalonate; trans,trans-Farnesyl diphosphate; (R)-5-Phosphomevalonate; (2E,6E)-Farnesol; (R)-5-Diphosphomevalonate; all-trans-Hexaprenyl diphosphate; cis-1,4-Polyisoprene; 2-trans,6-trans-Farnesal; all-trans-Nonaprenyl diphosphate; all-trans-Octaprenyl diphosphate; all-trans-Heptaprenyl diphosphate; Protein C-terminal S-farnesyl-L-cysteine; di-trans,poly-cis-Undecaprenyl diphosphate; Protein C-terminal S-farnesyl-L-cysteine methyl ester; Phytyl diphosphate; ditrans,polycis-Polyprenyl diphosphate; Polyprenol; 2-C-Methyl-D-erythritol 4-phosphate; 4-(Cytidine 5'-diphospho)-2-C-methyl-D-erythritol; 2-Phospho-4-(cytidine 5'-diphospho)-2-C-methyl-D-erythritol; 1-Deoxy-D-xylulose 5-phosphate; 2-C-Methyl-D-erythritol 2,4-cyclodiphosphate; 1-Hydroxy-2-methyl-2-butenyl 4-diphosphate; Isoprene; 2-cis,6-trans-Farnesyl diphosphate; all-trans-Decaprenyl diphosphate; trans,octacis-Decaprenyl diphosphate; Farnesylcysteine; 2-cis,6-cis-Farnesyl diphosphate; tritrans,heptacis-Undecaprenyl diphosphate; trans,polycis-Polyprenyl diphosphate; S-Farnesyl protein; trans,trans-Farnesyl phosphate; Isopentenyl phosphate; (R)-Mevalonate 3-phosphate; (R)-Mevalonate 3,5-bisphosphate; trans-Anhydromevalonate 5-phosphate

[Modules complete in this genome]
C10-C20 isoprenoid biosynthesis, bacteria (M00364)
C10-C20 isoprenoid biosynthesis, archaea (M00365)
C5 isoprenoid biosynthesis, non-mevalonate pathway (M00096)

[Related pathways]
Glycolysis / Gluconeogenesis; Ubiquinone and other terpenoid-quinone biosynthesis; Cysteine and methionine metabolism; Carotenoid biosynthesis
